L-leucine biosynthesis in Paracoccus alkenifer

Class: Amino-acid biosynthesis. Proteins placed by automatic annotation (unreviewed entries).

Sub-pathway: L-leucine from 3-methyl-2-oxobutanoate
Step 1 of 4: 2-isopropylmalate synthase (EC 2.3.3.13). Genes: leuA (SAMN04488075_1033, A0A1H6KRL1)
  3-methyl-2-oxobutanoate + acetyl-CoA + H2O = (2S)-2-isopropylmalate + CoA + H(+) [RHEA:21524]
Step 2 of 4: 3-isopropylmalate dehydratase (EC 4.2.1.33). Genes: SAMN04488075_2191 (A0A1H6MEB9), leuC (SAMN04488075_2248, A0A1H6ML10), leuC (SAMN04488075_2192, A0A1H6MMV3), leuD (SAMN04488075_2246, A0A1H6MS50)
  (2R,3S)-3-isopropylmalate = (2S)-2-isopropylmalate [RHEA:32287]
Step 3 of 4: 3-isopropylmalate dehydrogenase (EC 1.1.1.85). Genes: leuB (SAMN04488075_2243, A0A1H6MXA1)
  (2R,3S)-3-isopropylmalate + NAD(+) = 4-methyl-2-oxopentanoate + CO2 + NADH [RHEA:32271]
Step 4 of 4: branched-chain-amino-acid transaminase (EC 2.6.1.42). Genes: ilvE (SAMN04488075_2363, A0A1H6MPC9)
  L-leucine + 2-oxoglutarate = 4-methyl-2-oxopentanoate + L-glutamate [RHEA:18321]
  L-isoleucine + 2-oxoglutarate = (S)-3-methyl-2-oxopentanoate + L-glutamate [RHEA:24801]
  L-valine + 2-oxoglutarate = 3-methyl-2-oxobutanoate + L-glutamate [RHEA:24813]
